N(7)-methylguanine-tRNA biosynthesis in Penicillium coprophilum

Class: tRNA modification. Proteins placed by automatic annotation (unreviewed entries).

Member: tRNA (guanine(46)-N(7))-methyltransferase (EC 2.1.1.33). Genes: TRM8 (PENCOP_c003G04257, A0A1V6UXM0)
  guanosine(46) in tRNA + S-adenosyl-L-methionine = N(7)-methylguanosine(46) in tRNA + S-adenosyl-L-homocysteine [RHEA:42708]
Other members. Genes: PENCOP_c007G02663 (A0A1V6ULM6)
